# Malaria - Zalophus californianus (California sea lion)
KEGG pathway zca05144
Organism: Zalophus californianus (California sea lion) (Eukaryotes > Animals > Mammals > Carnivora)
Genes are placed on KEGG's reference pathway by orthology. The organism may not use every step.
Class: Human Diseases > Infectious disease: parasitic

## Interactions and regulation (reference wiring, genes placed by orthology)
* 113917950 [TLR9] activates MYD88.
* TLR2/TLR4 activates MYD88.
* HGF activates MET.
* ITGAL/ITGB2 binds ICAM1.
* CD40LG binds CD40.

## Genes
* TNF (113927740): tumor necrosis factor [K03156]
* CD40 (113938082): tumor necrosis factor receptor superfamily member 5 isoform X1 [K03160]
* CD40LG (113931071): CD40 ligand [K03161]
* CR1L (113933203): complement component receptor 1-like protein isoform X4 [K04011]
* IL1B (113937839): interleukin-1 beta [K04519]
* LRP1 (113921428): prolow-density lipoprotein receptor-related protein 1 [K04550]
* COMP (113917133): thrombospondin 2/3/4/5 [K04659]
* THBS2 (113927548): thrombospondin-2 [K04659]
* THBS4 (113929897): thrombospondin-4 isoform X1 [K04659]
* THBS3 (113932448): thrombospondin-3 isoform X1 [K04659]
* IFNG (113922097): interferon gamma isoform X1 [K04687]
* MYD88 (113916493): myeloid differentiation primary response protein MyD88 isoform X1 [K04729]
* MET (113911366): hepatocyte growth factor receptor isoform X1 [K05099; EC 2.7.10.1]
* IL6 (113911910): interleukin-6 [K05405]
* IL12A (113916510): interleukin-12 subunit alpha isoform X1 [K05406]
* CSF3 (113939650): granulocyte colony-stimulating factor isoform X1 [K05423]
* IL10 (113933458): interleukin-10 [K05443]
* HGF (113911759): hepatocyte growth factor isoform X1 [K05460]
* IL18 (113913830): interleukin-18 [K05482]
* ITGAL (113932959): integrin alpha-L isoform X1 [K05718]
* SDC1 (113938595): syndecan 1 [K06257]
* CD36 (113911048): platelet glycoprotein 4 isoform X1 [K06259]
* ITGB2 (113918669): integrin beta-2 isoform X1 [K06464]
* PECAM1 (113939176): platelet/endothelial cell adhesion molecule [K06471]
* ICAM1 (113916701): intercellular adhesion molecule 1 [K06490]
* SELE (113932874): E-selectin isoform X1 [K06494]
* SELP (113933162): selectin, platelet [K06496]
* CD81 (113914778): CD81 antigen [K06508]
* VCAM1 (113927174): vascular cell adhesion protein 1 [K06527]
* KLRB1 (113922910): killer cell lectin-like receptor subfamily B [K06543]
* ACKR1 (113932341): atypical chemokine receptor 1 [K06574]
* GYPC (113920976): glycophorin C [K06576]
* 113922032: killer cell lectin-like receptor subfamily K member 1 [K06728]
* CXCL8 (113925270): interleukin-8 [K10030]
* TLR2 (113925471): toll-like receptor 2 [K10159]
* TLR4 (113934760): toll-like receptor 4 isoform X1 [K10160]
* 113917950: toll-like receptor 9 [K10161]
* TGFB1 (113936424): transforming growth factor beta-1 proprotein isoform X1 [K13375]
* TGFB2 (113932123): transforming growth factor beta-2 proprotein isoform X1 [K13376]
* TGFB3 (113910186): transforming growth factor beta-3 proprotein isoform X1 [K13377]
* 113933387: hemoglobin subunit alpha [K13822]
* HBA1 (113933465): hemoglobin subunit alpha [K13822]
* 113914336: hemoglobin subunit beta [K13823]
* 113914337: hemoglobin subunit beta [K13823]
* 118355949: hemoglobin subunit beta [K13823]
* 113907932: C-C motif chemokine 2 [K14624]
* THBS1 (113908849): thrombospondin-1 [K16857]
* 113922825: killer cell lectin-like receptor subfamily A [K23459]
